Organism: Zea mays CML52
Source: MaizeGDB_E2P2_CML52 E2P2 pathway table (computationally predicted pathway/genome database)

Reaction steps:
1. H+ + sulfate + ATP => adenosine 5'-phosphosulfate + diphosphate (EC 2.7.7.4)
   enzyme: sulfate adenylyltransferase, encoded by Zm00019ab044050, Zm00019ab055290, Zm00019ab086880, Zm00019ab205240, Zm00019ab268110, Zm00019ab446680
2. adenosine 5'-phosphosulfate + 2 glutathione => 2 H+ + sulfite + AMP + glutathione disulfide (EC 1.8.4.9)
   enzyme: adenylyl-sulfate reductase (glutathione), encoded by Zm00019ab102860, Zm00019ab131140, Zm00019ab310620
3. sulfite + 6 reduced ferredoxin [iron-sulfur] cluster + 8 H+ => hydrogen sulfide + 6 oxidized ferredoxin [iron-sulfur] cluster + 3 H2O (EC 1.8.7.1)
   enzyme: assimilatory sulfite reductase (ferredoxin), encoded by Zm00019ab280220

Genes (10): Zm00019ab044050, Zm00019ab055290, Zm00019ab086880, Zm00019ab205240, Zm00019ab268110, Zm00019ab446680, Zm00019ab102860, Zm00019ab131140, Zm00019ab310620, Zm00019ab280220

This is the pathway assimilatory sulfate reduction II

Identifier: SULFMETII-PWY
Synonyms: sulfur metabolism; sulfur assimilation
Pathway class: Assimilatory Sulfate Reduction
Linked pathways: adenosine 5'-phosphosulfate -> sulfate activation for sulfonation; hydrogen sulfide -> L-cysteine biosynthesis I
Evidence in the reference record: computational

Summary (from the reference record of this pathway):
Plants serve as nutritional sulfur sources for animals. In higher plants, sulfur metabolism starts with sulfate which is acquired from soil by plant roots. The uptake of sulfate into roots and subsequent transport to leaves are mediated by sulfate transporter(s). Sulfate must be reduced before it can be incorporated into organic compounds. The reduction of sulfate to sulfide involves several intermediates. First, sulfur is activated to APS (adenosine 5'-phosphosulfate). Next, the activated form, APS, enters either the reductive sulfate assimilation pathway involving APS reductase and sulfite reductase, or the sulfation pathway involving APS kinase. The sulfation pathway is a minor pathway for sulfate assimilation. Its product PAPS is used as a sulfuryl donor in sulfotransferase reactions where a sulfate group is added to an oxygen moiety to form a sulfate ester bond. One example is the biosynthesis of glucosinolates. In the reductive assimilation pathway, sulfide is incorporated into cysteine, and later into methionine (L-methionine biosynthesis II (plants)), which are the two major sulfur-containing organic compounds in plants. Interesting points of the pathway enzymes: OAS thiol-lyase (OAS-TL) and serine acetyltransferase (SAT) can form an enzyme complex and the formation of the complex is thought to play an important role in enzyme regulation. In the complex form, SAT activity is high, whereas OAS-TL activity is low. When the complex dissociates, SAT becomes inactive and OAS-TL is more active. The formation of the complex is regulated by the concentration of OAS (O-acetylserine) and sulfide, where OAS triggers the dissociation of the complex and sulfide counteracts the effect of OAS. When sulfur supply is available, the enzyme complex forms and more OAS accumulate by active SAT. OAS is subsequently converted to cysteine by free, unbound OAS-TL which is in excess supply in the cell. When the plant is under deficient sulfur supply, OAS accumulates as a result. OAS triggers the dissociation of the complex and SAT becomes inactive to ensure no additional OAS is generated. Regulation of the pathway: In addition to the above mentioned enzyme regulation mechanism, sulfate assimilation is developmentally regulated. The highest activities of sulfate assimilation enzymes are found in growing tissues including young leaves and root tips where there is a high demand for cysteine and metionine for protein biosynthesis. The pathway is also regulated by supply of the reductants, glutathione for APS reductase and ferredoxin for sulfite reductase. In photosynthetic leaves, photosynthesis is the ultimate source of electrons. In leaves, the activity of sulfite reductase was shown directly linked to circadian phasing. Gene expression of sulfate assimilation enzymes is also found induced by sulfur deficiency conditions, exposure of plants to heavy metals, and oxidative stress. See more in reviews[PMID 16307301].
